A KEGG organism pathway
Organism: Streptococcus ferus (Prokaryotes > Bacteria > Bacilli > Streptococcus)
Projected from a reference pathway through KEGG orthologs, so not all of it need apply to this organism.

Reaction sequence 1:
(1) Pyruvate + Thiamin diphosphate => 2-(alpha-Hydroxyethyl)thiamine diphosphate. Pyruvate + Thiamin diphosphate <=> 2-(alpha-Hydroxyethyl)thiamine diphosphate + CO2 (R00014, EC 1.2.4.1). Catalysed by pyruvate dehydrogenase E1 component subunit alpha: acoA (NCTC12278_00179); pyruvate dehydrogenase E1 component subunit beta: bfmBAB (NCTC12278_00180).
(2) 2-(alpha-Hydroxyethyl)thiamine diphosphate + Enzyme N6-(lipoyl)lysine <=> [Dihydrolipoyllysine-residue acetyltransferase] S-acetyldihydrolipoyllysine + Thiamin diphosphate (R03270, EC 1.2.4.1). Catalysed by pyruvate dehydrogenase E1 component subunit alpha: acoA; pyruvate dehydrogenase E1 component subunit beta: bfmBAB.
(3) [Dihydrolipoyllysine-residue acetyltransferase] S-acetyldihydrolipoyllysine => Acetyl-CoA + Enzyme N6-(dihydrolipoyl)lysine. Acetyl-CoA + Enzyme N6-(dihydrolipoyl)lysine <=> CoA + [Dihydrolipoyllysine-residue acetyltransferase] S-acetyldihydrolipoyllysine (R02569, EC 2.3.1.12). Catalysed by pyruvate dehydrogenase E2 component (dihydrolipoyllysine-residue acetyltransferase): pdhC (NCTC12278_00181).
* Alternative to steps 1-3: Pyruvate => Acetyl-CoA. Pyruvate + CoA + NAD+ <=> Acetyl-CoA + CO2 + NADH + H+ (R00209, EC 1.2.1.104). Catalysed by pyruvate dehydrogenase E1 component subunit alpha: acoA; pyruvate dehydrogenase E1 component subunit beta: bfmBAB; dihydrolipoyl dehydrogenase: NCTC12278_00182; pyruvate dehydrogenase E2 component (dihydrolipoyllysine-residue acetyltransferase): pdhC.
(4) Enzyme N6-(dihydrolipoyl)lysine <=> Enzyme N6-(lipoyl)lysine. Enzyme N6-(dihydrolipoyl)lysine + NAD+ <=> Enzyme N6-(lipoyl)lysine + NADH + H+ (R07618, EC 1.8.1.4). Catalysed by dihydrolipoyl dehydrogenase: NCTC12278_00182.

Further reactions:
* Dihydrolipoylprotein <=> Lipoylprotein. Dihydrolipoylprotein + NAD+ <=> Lipoylprotein + NADH + H+ (R03815, EC 1.8.1.4). Catalysed by dihydrolipoyl dehydrogenase: NCTC12278_00182.
* (R)-Lipoate => Lipoyl-AMP. ATP + (R)-Lipoate <=> Diphosphate + Lipoyl-AMP (R07770, EC 6.3.1.20). Catalysed by lipoate---protein ligase: lplJ (NCTC12278_00183).
* Octanoic acid => [Lipoyl-carrier protein E2]-N6-octanoyl-L-lysine. ATP + Octanoic acid + Lipoyl-carrier protein E2 <=> [Lipoyl-carrier protein E2]-N6-octanoyl-L-lysine + AMP + Diphosphate (R12429, EC 6.3.1.20). Catalysed by lipoate---protein ligase: lplJ.
* (R)-Lipoate => Lipoylprotein. ATP + (R)-Lipoate + Glycine cleavage system H <=> Lipoylprotein + AMP + Diphosphate (R12433, EC 6.3.1.20). Catalysed by lipoate---protein ligase: lplJ.
* Dihydrolipoate => Dihydrolipoyl-AMP. ATP + Dihydrolipoate <=> Dihydrolipoyl-AMP + Diphosphate (R12434). Catalysed by lipoate---protein ligase: lplJ.
* (R)-Lipoate => Enzyme N6-(lipoyl)lysine. ATP + (R)-Lipoate + Lipoyl-carrier protein E2 <=> Enzyme N6-(lipoyl)lysine + AMP + Diphosphate (R12449, EC 6.3.1.20). Catalysed by lipoate---protein ligase: lplJ.

This pathway is Lipoic acid metabolism - Streptococcus ferus.
KEGG pathway sfer00785
Class: Metabolism > Metabolism of cofactors and vitamins

Modules complete in this genome:
* Pyruvate oxidation, pyruvate => acetyl-CoA (M00307)
